Clusters of the STRING functional association network
Organism: Monodelphis domestica

Proteasome regulatory particle, and Proteasome alpha-type subunit: PSMA5, PSMD2, PSMD7, PSMC1, PSMD6, PSMD12, PSMD14, PSMD3, PSMC4, PSMC6, PSMC2, PSMD11, PSMC3, USP14, PSMD1, PSMA2, PSMC5, ADRM1
Signalling to ERK5, and Mitogen-activated protein kinase kinase kinase 2/3, PB1 domain: MAPK7, SMYD3, MAP2K5, MAP3K2, MAP3K3
Mitogen-activated protein (MAP) kinase, ERK3/4, and Cytosolic phospholipase A2, C2 domain: MAPK6, MAPK4, PLA2G4A, MAPKAPK5, HSPB1, ENSMODP00000046631
Proteasome regulatory particle: PSMA5, PSMD2, PSMD7, PSMD6, PSMD12, PSMD14, PSMD3, PSMC4, PSMC6, PSMD11, PSMD1, PSMA2, PSMC5
Mixed, incl. CRIC domain, and Kinase suppressor RAS 1, N-terminal helical hairpin: CNKSR2, CNKSR3, IPCEF1, BRAP, MARK3, CNKSR1, KSR2, SAMD12, ENSMODP00000049322, ENSMODP00000052426, KRAS, KSR1
CRIC domain, and Aveugle-like, SAM domain: CNKSR2, CNKSR3, IPCEF1, CNKSR1, SAMD12, KSR1
Mixed, incl. Proteasome storage granule, and 26S Proteasome non-ATPase regulatory subunit 12/COP9 signalosome complex subunit 4: PSMD2, PSMD7, PSMD12, PSMD3, PSMD1, PSMC5
Semaphorin-plexin signaling pathway, and SEMA3A-Plexin repulsion signaling by inhibiting Integrin adhesion: SEMA6D, F6PGA0_MONDO, NRP1, RHOD, FARP1, PLXNC1, SEMA3B, SEMA3F, ST8SIA2, F6SBT0_MONDO, PLXNB1, TMEM38B, FARP2, SEMA4A, SEMA3E, SEMA3C, SEMA6C, FES, SEMA4B, SDCBP2, SEMA4C, SEMA3A, TLNRD1, PLXNA2, SEMA5B, SEMA7A, F7ANH4_MONDO, ENSMODP00000041612, SEMA6A, NRP2, SEMA4D, PLXND1, SEMA5A, PLXNB2, PLXNA3, PLXNB3, PLXNA1, LOC103099055, ENSMODP00000060446
Semaphorin-plexin signaling pathway, and SEMA3A-Plexin repulsion signaling by inhibiting Integrin adhesion: SEMA6D, F6PGA0_MONDO, NRP1, RHOD, FARP1, PLXNC1, PLXNB1, TMEM38B, FARP2, SEMA4A, SEMA3E, SEMA6C, FES, SEMA4B, SDCBP2, SEMA4C, SEMA3A, TLNRD1, PLXNA2, SEMA5B, SEMA7A, F7ANH4_MONDO, ENSMODP00000041612, SEMA6A, SEMA4D, PLXND1, SEMA5A, PLXNB2, PLXNA3, PLXNB3, PLXNA1, LOC103099055, ENSMODP00000060446
Semaphorin-plexin signaling pathway: NRP1, RHOD, PLXNC1, PLXNB1, SEMA4A, SEMA3E, FES, SEMA4B, SEMA4C, SEMA3A, PLXNA2, SEMA5B, SEMA7A, F7ANH4_MONDO, ENSMODP00000041612, SEMA4D, PLXND1, SEMA5A, PLXNB2, PLXNA3, PLXNB3, PLXNA1, LOC103099055, ENSMODP00000060446
Semaphorin-plexin signaling pathway involved in neuron projection guidance, and Semaphorin: NRP1, RHOD, PLXNC1, PLXNB1, SEMA3E, FES, SEMA4B, SEMA4C, SEMA3A, PLXNA2, SEMA7A, F7ANH4_MONDO, SEMA4D, PLXND1, PLXNB2, PLXNA3, PLXNB3, PLXNA1
Plexin cytoplasmic RasGAP domain, and Hypothalamic tangential migration using cell-axon interactions: NRP1, RHOD, PLXNC1, SEMA3E, FES, SEMA3A, PLXNA2, SEMA7A, PLXND1, PLXNA3, PLXNA1
Dichotomous subdivision of terminal units involved in salivary gland branching, and IL-1Ra-like, immunoglobulin domain: NRP1, SEMA3E, SEMA3A, PLXND1, PLXNA1
Plexin family, and Regulation of inhibitory synapse assembly: PLXNB1, SEMA4C, F7ANH4_MONDO, SEMA4D, PLXNB2, PLXNB3
FARP1/FARP2/FRMD7, FERM domain C-lobe, and SEMA3A-Plexin repulsion signaling by inhibiting Integrin adhesion: F6PGA0_MONDO, FARP1, FARP2, SDCBP2, TLNRD1
Mixed, incl. Nephrin family interactions, and Nectin/Necl  trans heterodimerization: TRPC6, ZFAT, TJP2, KIRREL3, NECTIN4, AFDN, NPHS2, RAP1B, ARAP1, SYNPO, KIRREL1, NECTIN1, NPHS1, KIRREL2, NECTIN3, CD226, CADM3, TIGIT, K7E423_MONDO, MAGI1, MAGI2, NKPD1, MAGI3, ZC3H12C, RIN3, F11R, LOC103098385, RAPGEF2, SH3KBP1, CADM1, CD2AP, RAPGEF6
Mixed, incl. Nectin/Necl  trans heterodimerization, and Slit diaphragm: TRPC6, TJP2, KIRREL3, NECTIN4, AFDN, NPHS2, ARAP1, KIRREL1, NECTIN1, NPHS1, KIRREL2, NECTIN3, CD226, CADM3, TIGIT, RIN3, F11R, LOC103098385, SH3KBP1, CADM1, CD2AP
Nectin/Necl  trans heterodimerization, and Regulation of natural killer cell cytokine production: NECTIN4, AFDN, NECTIN1, NECTIN3, CD226, TIGIT, LOC103098385
Nephrin family interactions, and ARAP, RhoGAP domain: TRPC6, KIRREL3, NPHS2, ARAP1, KIRREL1, NPHS1, KIRREL2, RIN3, SH3KBP1, CD2AP
Slit diaphragm, and Trigeminal sensory nucleus development: TRPC6, KIRREL3, NPHS2, KIRREL1, NPHS1
Mixed, incl. beta-1 adrenergic receptor binding, and KAP family P-loop domain: ZFAT, RAP1B, SYNPO, K7E423_MONDO, MAGI1, MAGI2, NKPD1, MAGI3, ZC3H12C, RAPGEF2, RAPGEF6
Mixed, incl. 26S proteasome subunit RPN7, and Cytosolic proteasome complex: PSMA5, PSMD6, PSMD14, PSMD11, PSMA2
beta-1 adrenergic receptor binding, and Microvillus assembly: RAP1B, MAGI2, MAGI3, RAPGEF2, RAPGEF6
Mixed, incl. Sine oculis-binding protein, and NHS-like: RAI2, NHS, CDC42SE2, LMBRD2, RIT2, CAPSL
Mixed, incl. TNFR1-induced NFkappaB signaling pathway, and NIK/NF-kappaB signaling: BIRC2, IKBKE, REL, TRAF5, OTULIN, PELI1, SPATA2L, TRADD, MAP3K9, MAP3K10, PELI2, MAP3K8, PELI3, RIPK1, IRAK3, IKBKG, TNIP1, TAB1, RELA, IKBKB, SHARPIN, CHUK, IRAK1, OTUD7A, TRAF3, NFKBIB, TNF, TRAF2, TNFAIP3, TNFRSF1A, IRAK4, OTUD7B, NFKBIE, RBCK1, TRAF6, NFKB1, RELB, BCL3, TRAF1, IRAK2, MAP3K14, RNF31, ENSMODP00000041525, ENSMODP00000044790, CYLD, MAP3K7, MAP3K21, TAB2, NFKBIA, ENSMODP00000055864, PLEKHG5, SPATA2, TANK, TAB3, TOLLIP, FADD, ZRANB1
Mixed, incl. TNFR1-induced NFkappaB signaling pathway, and NIK/NF-kappaB signaling: BIRC2, IKBKE, REL, TRAF5, OTULIN, PELI1, SPATA2L, TRADD, MAP3K9, PELI2, MAP3K8, PELI3, RIPK1, IRAK3, IKBKG, TNIP1, TAB1, RELA, IKBKB, SHARPIN, CHUK, IRAK1, TRAF3, NFKBIB, TNF, TRAF2, TNFAIP3, TNFRSF1A, IRAK4, NFKBIE, RBCK1, TRAF6, NFKB1, RELB, BCL3, TRAF1, IRAK2, MAP3K14, RNF31, ENSMODP00000044790, CYLD, MAP3K7, TAB2, NFKBIA, ENSMODP00000055864, PLEKHG5, SPATA2, TANK, TAB3, TOLLIP, FADD
Mixed, incl. TNFR1-induced NFkappaB signaling pathway, and NIK/NF-kappaB signaling: BIRC2, IKBKE, REL, TRAF5, PELI1, TRADD, PELI2, MAP3K8, PELI3, RIPK1, IRAK3, IKBKG, TNIP1, TAB1, RELA, IKBKB, CHUK, IRAK1, TRAF3, NFKBIB, TNF, TRAF2, TNFAIP3, TNFRSF1A, IRAK4, NFKBIE, TRAF6, NFKB1, RELB, BCL3, TRAF1, IRAK2, MAP3K14, ENSMODP00000044790, MAP3K7, TAB2, NFKBIA, ENSMODP00000055864, PLEKHG5, TANK, TAB3, TOLLIP, FADD
Mixed, incl. TNFR1-induced NFkappaB signaling pathway, and NF-kappa-B/Dorsal: BIRC2, IKBKE, REL, TRAF5, TRADD, MAP3K8, RIPK1, IKBKG, TNIP1, TAB1, RELA, IKBKB, CHUK, TRAF3, NFKBIB, TNF, TRAF2, TNFAIP3, TNFRSF1A, NFKBIE, TRAF6, NFKB1, RELB, BCL3, TRAF1, MAP3K14, ENSMODP00000044790, MAP3K7, TAB2, NFKBIA, ENSMODP00000055864, PLEKHG5, TANK, TAB3, FADD
TNFR1-induced NFkappaB signaling pathway, and TNF receptor-associated factor TRAF, metazoa: BIRC2, IKBKE, TRAF5, TRADD, RIPK1, IKBKG, TNIP1, TAB1, TRAF3, TNF, TRAF2, TNFAIP3, TNFRSF1A, TRAF6, TRAF1, MAP3K14, MAP3K7, TAB2, ENSMODP00000055864, PLEKHG5, TANK, TAB3, FADD
TNFR1-induced NFkappaB signaling pathway, and TNF receptor-associated factor TRAF, metazoa: BIRC2, TRAF5, TRADD, RIPK1, IKBKG, TAB1, TRAF2, TNFRSF1A, TRAF6, TRAF1, MAP3K14, MAP3K7, TAB2, TAB3, FADD
TAB2/3, CUE domain, and Alpha-protein kinase 1 signaling pathway: TAB1, TRAF6, MAP3K7, TAB2, TAB3
TRIF-mediated programmed cell death, and Tumor necrosis factor binding: TRADD, RIPK1, TRAF2, TNFRSF1A, FADD
NF-kappa-B/Dorsal, and IKBKB, scaffold dimerization domain: REL, RELA, IKBKB, CHUK, NFKBIB, NFKBIE, NFKB1, RELB, ENSMODP00000044790, NFKBIA
RIP-mediated NFkB activation via ZBP1: RELA, IKBKB, CHUK, NFKB1, NFKBIA
interleukin-1-mediated signaling pathway, and Pellino: PELI1, IRAK1, IRAK4, IRAK2, TOLLIP
LUBAC complex, and Protein linear deubiquitination: OTULIN, SPATA2L, SHARPIN, RBCK1, RNF31, CYLD, SPATA2
Protein deubiquitination involved in ubiquitin-dependent protein catabolic process, and Mitogen-activated protein (MAP) kinase kinase kinase, MLK1-4: MAP3K10, OTUD7A, OTUD7B, ENSMODP00000041525, MAP3K21, ZRANB1
Mixed, incl. Leucine-rich repeat family 19 TM domain, and Zinc-finger domain of monoamine-oxidase A repressor R1: TRAFD1, LRRC19, CDCA7, PP2D1, RNF151, RIPK4
Threonine protease: PSMB5, PSMB6, PSMB1, PSMA1, PSMA3, PSMA4, PSMB3, PSMA6, PSMB4, PSMB7, LOC100016464
Toll-like receptor, and Positive regulation of lipopolysaccharide-mediated signaling pathway: TIRAP, F6Y4D4_MONDO, TLR3, HMGB1, LY86, TLR8, HMGB4, TLR4, CD180, TLR6, UNC93B1, CD14, TLR5, TLR2, LY96, LOC100019659, LOC103098388, HMGB2, TLR10, TLR9
